Organism: Aliirhizobium smilacinae. Proteins placed by automatic annotation (unreviewed entries).

Sub-pathway: L-leucine from 3-methyl-2-oxobutanoate
Step 1 of 4: 2-isopropylmalate synthase (EC 2.3.3.13). Genes: leuA (FHP24_17255, A0A5C4XHG7)
  3-methyl-2-oxobutanoate + acetyl-CoA + H2O = (2S)-2-isopropylmalate + CoA + H(+) [RHEA:21524]
Step 2 of 4: 3-isopropylmalate dehydratase (EC 4.2.1.33). Genes: leuD (FHP24_25330, A0A5C4XAN8), leuC (FHP24_24165, A0A5C4XBP7)
  (2R,3S)-3-isopropylmalate = (2S)-2-isopropylmalate [RHEA:32287]
Step 3 of 4: 3-isopropylmalate dehydrogenase (EC 1.1.1.85). Genes: leuB (FHP24_25335, A0A5C4XAQ9)
  (2R,3S)-3-isopropylmalate + NAD(+) = 4-methyl-2-oxopentanoate + CO2 + NADH [RHEA:32271]

Pathway: L-leucine biosynthesis (amino-acid biosynthesis) in Aliirhizobium smilacinae.
